Clusters of the STRING functional association network
Organism: Lupinus angustifolius

Checkpoint clamp complex, and Replication factor C, C-terminal: TanjilG_04803, TanjilG_05634, TanjilG_21493, TanjilG_12699, TanjilG_04218
UmuC domain, and Cellular response to UV-C: TanjilG_22990, TanjilG_01178, TanjilG_22218, TanjilG_21497, TanjilG_22215
Activation of the pre-replicative complex, and GINS complex: TanjilG_10665, TanjilG_18711, TanjilG_18707, TanjilG_10515, TanjilG_19198, TanjilG_17705, TanjilG_28409, TanjilG_13698, TanjilG_16118, TanjilG_13775, TanjilG_01198, TanjilG_15360, TanjilG_32180, TanjilG_27307, TanjilG_06744, TanjilG_08995, TanjilG_21614, TanjilG_17158, TanjilG_17459, TanjilG_26206, TanjilG_19431, TanjilG_32547, TanjilG_08634, TanjilG_32550, TanjilG_23404, TanjilG_03264, TanjilG_05918, TanjilG_04705, TanjilG_33053, TanjilG_04368, TanjilG_04603, MCM7, TanjilG_25267
Activation of the pre-replicative complex: TanjilG_10665, TanjilG_18711, TanjilG_18707, TanjilG_19198, TanjilG_17705, TanjilG_16118, TanjilG_13775, TanjilG_01198, TanjilG_32180, TanjilG_27307, TanjilG_06744, TanjilG_08995, TanjilG_21614, TanjilG_17459, TanjilG_26206, TanjilG_19431, TanjilG_32547, TanjilG_08634, TanjilG_32550, TanjilG_05918, TanjilG_33053, MCM7, TanjilG_25267
CDC6 association with the ORC:origin complex, and MCM domain: TanjilG_10665, TanjilG_18711, TanjilG_18707, TanjilG_19198, TanjilG_13775, TanjilG_01198, TanjilG_32180, TanjilG_27307, TanjilG_06744, TanjilG_21614, TanjilG_17459, TanjilG_26206, TanjilG_19431, TanjilG_32547, TanjilG_32550, TanjilG_05918, TanjilG_33053, MCM7
CDC6 association with the ORC:origin complex, and MCM domain: TanjilG_10665, TanjilG_18711, TanjilG_18707, TanjilG_19198, TanjilG_32180, TanjilG_27307, TanjilG_06744, TanjilG_17459, TanjilG_26206, TanjilG_19431, TanjilG_32547, TanjilG_05918
DNA replication origin binding: TanjilG_19198, TanjilG_32180, TanjilG_26206, TanjilG_19431, TanjilG_05918
MCM N-terminal domain, and AAA lid domain: TanjilG_01198, TanjilG_21614, TanjilG_32550, TanjilG_33053, MCM7
DNA replication preinitiation complex: TanjilG_10515, TanjilG_28409, TanjilG_15360, TanjilG_03264, TanjilG_04368, TanjilG_04603
DNA replication factor A complex: TanjilG_19616, TanjilG_19339, TanjilG_20612, TanjilG_01228, TanjilG_13275
Reproduction, and Pachytene checkpoint protein 2-like: TanjilG_29189, TanjilG_17999, TanjilG_15148, TanjilG_07800, TanjilG_15789, TanjilG_26023, TanjilG_28904, TanjilG_07342, TanjilG_20120, TanjilG_04273, TanjilG_19115
DNA recombination/repair protein Rad51, and Leucine zipper with capping helix domain: TanjilG_29189, TanjilG_17999, TanjilG_07800, TanjilG_26023, TanjilG_04273, TanjilG_19115
Mixed, incl. Double-strand break repair via nonhomologous end joining, and Cyclin PHO80-like: TanjilG_21712, TanjilG_09972, TanjilG_25927, TanjilG_10875, TanjilG_16167, TanjilG_12160, TanjilG_06551, TanjilG_10838, TanjilG_18629, TanjilG_27626, TanjilG_15691, TanjilG_06425, TanjilG_20275, TanjilG_15174, TanjilG_00427, TanjilG_09095, TanjilG_27891, TanjilG_09035, TanjilG_25590, TanjilG_22167, TanjilG_09868, TanjilG_12423, TanjilG_24893, TanjilG_24875, TanjilG_07339, TanjilG_30112, TanjilG_23651, TanjilG_29819, TanjilG_10188, TanjilG_01294, TanjilG_05931, TanjilG_15885, TanjilG_24750, TanjilG_24749, TanjilG_15421, TanjilG_04381, TanjilG_18850, TanjilG_22613, TanjilG_31274, TanjilG_10595
Mixed, incl. Double-strand break repair via nonhomologous end joining, and APEX1-Independent Resolution of AP Sites via the Single Nucleotide Replacement Pathway: TanjilG_25927, TanjilG_16167, TanjilG_12160, TanjilG_10838, TanjilG_27626, TanjilG_06425, TanjilG_20275, TanjilG_15174, TanjilG_09095, TanjilG_27891, TanjilG_25590, TanjilG_22167, TanjilG_09868, TanjilG_07339, TanjilG_30112, TanjilG_29819, TanjilG_10188, TanjilG_15885, TanjilG_24750, TanjilG_24749, TanjilG_04381, TanjilG_22613
Double-strand break repair via nonhomologous end joining, and Cyclin PHO80-like: TanjilG_25927, TanjilG_16167, TanjilG_27626, TanjilG_06425, TanjilG_20275, TanjilG_09095, TanjilG_09868, TanjilG_10188, TanjilG_24750, TanjilG_24749, TanjilG_22613
Ku70:Ku80 complex, and DNA ligase activity: TanjilG_16167, TanjilG_27626, TanjilG_20275, TanjilG_09095, TanjilG_24750, TanjilG_24749
APEX1-Independent Resolution of AP Sites via the Single Nucleotide Replacement Pathway, and DNA ligase activity: TanjilG_12160, TanjilG_10838, TanjilG_15174, TanjilG_27891, TanjilG_25590, TanjilG_22167, TanjilG_07339, TanjilG_30112, TanjilG_29819, TanjilG_15885, TanjilG_04381
APEX1-Independent Resolution of AP Sites via the Single Nucleotide Replacement Pathway, and DNA-directed DNA polymerase: TanjilG_12160, TanjilG_10838, TanjilG_25590, TanjilG_30112, TanjilG_29819, TanjilG_04381
Mixed, incl. WGR domain, and Nucleotide-excision repair complex: TanjilG_09972, TanjilG_10875, TanjilG_06551, TanjilG_18629, TanjilG_15691, TanjilG_09035, TanjilG_12423, TanjilG_23651, TanjilG_01294, TanjilG_05931, TanjilG_15421, TanjilG_18850, TanjilG_31274
WGR domain, and Transglutaminase-like: TanjilG_18629, TanjilG_09035, TanjilG_23651, TanjilG_01294, TanjilG_15421, TanjilG_18850
Mixed, incl. Transcription-coupled nucleotide-excision repair, and DNA translocase activity: TanjilG_10875, TanjilG_06551, TanjilG_15691, TanjilG_12423, TanjilG_05931, TanjilG_31274
PIF1-like helicase, and Telomere maintenance: TanjilG_22639, TanjilG_30972, TanjilG_08812, TanjilG_08183, TanjilG_08184, TanjilG_08182
DNA N-glycosylase activity, and AP endonuclease 1: TanjilG_11588, TanjilG_23101, TanjilG_03641, TanjilG_16289, TanjilG_12229, TanjilG_11227, TanjilG_12096, TanjilG_06921, TanjilG_09762, TanjilG_09767, TanjilG_28926, NTH1, TanjilG_26185, TanjilG_28812, TanjilG_28242, NTH1-2, TanjilG_22529, TanjilG_13380
DNA-(apurinic or apyrimidinic site) endonuclease activity, and DNA-7-methylguanine glycosylase activity: TanjilG_11588, TanjilG_23101, TanjilG_03641, TanjilG_16289, TanjilG_11227, TanjilG_12096, TanjilG_06921, TanjilG_09762, TanjilG_28926, NTH1, TanjilG_28242, NTH1-2, TanjilG_22529
Displacement of DNA glycosylase by APEX1, and AP endonuclease 1: TanjilG_11227, TanjilG_12096, TanjilG_06921, TanjilG_09762, TanjilG_28926, NTH1, TanjilG_28242, NTH1-2
Allergen: TanjilG_31129, CONALPHA, TanjilG_32393, CONG2_LUPAN, TanjilG_06295
Mitochondrial genome maintenance: TanjilG_17609, TanjilG_24483, TanjilG_27078, TanjilG_21222, TanjilG_15016
Mitotic Telophase/Cytokinesis, and Condensin complex: TanjilG_25389, TanjilG_14343, TanjilG_06610, TanjilG_25917, TanjilG_00597, TanjilG_14158, TanjilG_21685, TanjilG_24073, TanjilG_11515, TanjilG_19647, TanjilG_06810, TanjilG_29371, TanjilG_10944, TanjilG_32464, TanjilG_24072, TanjilG_07245, TanjilG_24993, TanjilG_10943, TanjilG_16450, TanjilG_02170, TanjilG_15735, TanjilG_16451, TanjilG_07290, TanjilG_30906, TanjilG_21792, TanjilG_29933, TanjilG_01739, TanjilG_26611, TanjilG_17859, TanjilG_21615, TanjilG_21598, TanjilG_27153, TanjilG_12474, TanjilG_26429, TanjilG_05716, TanjilG_05714, TanjilG_05028, TanjilG_29508, TanjilG_23696, TanjilG_20088, TanjilG_03118, TanjilG_01264, TanjilG_24666, TanjilG_31762, TanjilG_21298, TanjilG_30695, TanjilG_18964
Mitotic Telophase/Cytokinesis: TanjilG_25389, TanjilG_00597, TanjilG_14158, TanjilG_21685, TanjilG_24073, TanjilG_11515, TanjilG_19647, TanjilG_06810, TanjilG_10944, TanjilG_32464, TanjilG_24072, TanjilG_07245, TanjilG_24993, TanjilG_10943, TanjilG_02170, TanjilG_15735, TanjilG_07290, TanjilG_30906, TanjilG_01739, TanjilG_26611, TanjilG_17859, TanjilG_27153, TanjilG_12474, TanjilG_26429, TanjilG_05716, TanjilG_05028, TanjilG_29508, TanjilG_01264, TanjilG_24666, TanjilG_31762, TanjilG_30695, TanjilG_18964
Mitotic Telophase/Cytokinesis: TanjilG_00597, TanjilG_14158, TanjilG_21685, TanjilG_24073, TanjilG_19647, TanjilG_06810, TanjilG_10944, TanjilG_32464, TanjilG_24072, TanjilG_07245, TanjilG_24993, TanjilG_10943, TanjilG_02170, TanjilG_07290, TanjilG_30906, TanjilG_01739, TanjilG_26611, TanjilG_17859, TanjilG_27153, TanjilG_12474, TanjilG_26429, TanjilG_05028, TanjilG_29508, TanjilG_01264, TanjilG_31762, TanjilG_30695, TanjilG_18964
Mitotic Telophase/Cytokinesis: TanjilG_00597, TanjilG_14158, TanjilG_21685, TanjilG_24073, TanjilG_19647, TanjilG_06810, TanjilG_10944, TanjilG_32464, TanjilG_24072, TanjilG_24993, TanjilG_10943, TanjilG_02170, TanjilG_07290, TanjilG_30906, TanjilG_01739, TanjilG_26611, TanjilG_17859, TanjilG_27153, TanjilG_26429, TanjilG_05028, TanjilG_29508, TanjilG_18964
Establishment of Sister Chromatid Cohesion: TanjilG_00597, TanjilG_14158, TanjilG_21685, TanjilG_24073, TanjilG_19647, TanjilG_06810, TanjilG_10944, TanjilG_32464, TanjilG_24993, TanjilG_07290, TanjilG_30906, TanjilG_01739, TanjilG_26611, TanjilG_26429, TanjilG_05028, TanjilG_29508, TanjilG_18964
Cohesin complex, and Regulation of cohesin loading: TanjilG_24073, TanjilG_19647, TanjilG_06810, TanjilG_32464, TanjilG_24993, TanjilG_30906, TanjilG_01739, TanjilG_26611, TanjilG_05028, TanjilG_29508, TanjilG_18964
Cohesin complex, and HEAT repeat associated with sister chromatid cohesion: TanjilG_32464, TanjilG_01739, TanjilG_26611, TanjilG_29508, TanjilG_18964
Condensin complex, and Condensin subunit 1: TanjilG_14343, TanjilG_25917, TanjilG_29371, TanjilG_16451, TanjilG_21792, TanjilG_29933, TanjilG_21615, TanjilG_21598, TanjilG_23696, TanjilG_20088, TanjilG_03118, TanjilG_21298
Mitotic chromosome condensation: TanjilG_14343, TanjilG_29933, TanjilG_23696, TanjilG_20088, TanjilG_21298
Smc5-Smc6 complex, and Conserved region of Rad21 / Rec8 like protein: TanjilG_25226, TanjilG_07556, TanjilG_29299, TanjilG_15358, TanjilG_27013, TanjilG_23333, TanjilG_32064, TanjilG_26920, TanjilG_24738, TanjilG_01751
Smc5-Smc6 complex: TanjilG_25226, TanjilG_23333, TanjilG_26920, TanjilG_24738, TanjilG_01751
Surfactant metabolism, and HNH nuclease: TanjilG_09969, TanjilG_29291, TanjilG_20277, TanjilG_09091, TanjilG_08242, TanjilG_09594, TanjilG_08098, TanjilG_32254, TanjilG_29012, TanjilG_13356
Surfactant metabolism, and HNH nuclease: TanjilG_09969, TanjilG_09091, TanjilG_08242, TanjilG_09594, TanjilG_08098
